Aminosugar metabolism in Parabacteroides johnsonii CL02T12C29
Subsystem of AGORA2 Parabacteroides johnsonii CL02T12C29, a genome-scale metabolic model of Parabacteroides johnsonii CL02T12C29, version 2.01. It holds 19 reactions and 48 genes.
Reactions are grouped by the subsystem they have in other AGORA2 strains.

- N-acetyl-D-mannosamine 6-phosphate(2-) + Water + Phosphoenolpyruvate -> N-Acetylneuraminate 9-phosphate + hydrogenphosphate in the cytoplasm. N-Acetylneuraminate 9-Phosphate Pyruvate-Lyase (Pyruvate-Phosphorylating) (EC 2.5.1.57), encoded by WP_008150010.1.
- N-acetyl-D-glucosamine 6-phosphate(2-) + Water -> Acetate + D-Glucosamine 6-phosphate in the cytoplasm. N-Acetylglucosamine-6-Phosphate Deacetylase (EC 3.5.1.25), encoded by WP_008155248.1 or HMPREF1077_RS05040 or HMPREF1077_RS05035 or WP_008155250.1.
- D-Glucosamine 6-phosphate + Water -> D-Fructose 6-phosphate + Ammonium in the cytoplasm. Glucosamine-6-Phosphate Deaminase (EC 3.5.99.6), encoded by HMPREF1077_RS01430 or WP_008152747.1 or HMPREF1077_RS05045 or WP_008150640.1.
- D-Fructose 6-phosphate + L-glutamine -> D-Glucosamine 6-phosphate + L-glutamate in the cytoplasm. Glutamine-Fructose-6-Phosphate Transaminase (EC 2.6.1.16), no gene assigned.
- N,N-diacetylchitobiose + Water <-> 2 N-acetyl-D-glucosamine in the cytoplasm. Hexosaminidase (EC 3.2.1.52), encoded by WP_008156208.1 or HMPREF1077_RS10195 or HMPREF1077_RS10810 or HMPREF1077_RS01110 or WP_008149635.1 or WP_008147775.1 or HMPREF1077_RS12515 or HMPREF1077_RS17970 or HMPREF1077_RS10685 or HMPREF1077_RS16445 or HMPREF1077_RS07555 or HMPREF1077_RS08475 or HMPREF1077_RS14155.
- N-acetyl-D-glucosamine <-> N-acetyl-D-mannosamine in the cytoplasm. N-Acetylglucosamine 2-Epimerase (EC 5.1.3.8), encoded by WP_008146631.1 or HMPREF1077_RS08385.
- N-acetyl-D-mannosamine + Water + Phosphoenolpyruvate -> N-acetylneuraminate + hydrogenphosphate in the cytoplasm. N-acetylneuraminate synthase (EC 2.5.1.56, 4.1.3.19), encoded by WP_008150010.1.
- N-acetylneuraminate -> N-acetyl-D-mannosamine + Pyruvate in the cytoplasm. N-Acetylneuraminate lyase (EC 4.1.3.3), encoded by HMPREF1077_RS08390 or WP_008156179.1 or WP_008156179.1 or HMPREF1077_RS08390.
- Water + UDP-N-acetyl-alpha-D-glucosamine(2-) <-> N-acetyl-D-mannosamine + proton + UDP in the cytoplasm. UDP-N-acetyl-D-glucosamine 2-epimerase (Hydrolysis) (EC 3.2.1.183, 5.1.3.14, 5.1.3.7), encoded by HMPREF1077_RS15530 or WP_008158001.1 or HMPREF1077_RS13370 or WP_008155347.1 or WP_008157443.1 or HMPREF1077_RS05455.
- N-acetyl-D-glucosamine + Water -> Acetate + D-Glucosamine in the cytoplasm. N-Acetyl-D-glucosamine amidohydrolase, encoded by HMPREF1077_RS02910.
- CDPglucose -> CDP-4-dehydro-6-deoxy-D-glucose + Water in the cytoplasm. CDPglucose 4,6-hydro-lyase (EC 4.2.1.45), encoded by WP_008154304.1 or HMPREF1077_RS01495.
- UDP-glucosamine <-> UDP-galactosamine in the cytoplasm. UDPglucosamine 4-epimerase, encoded by WP_008155655.1 or WP_008155204.1 or HMPREF1077_RS04870 or WP_008157441.1.
- N-Acetyl-D-glucosamine 1-phosphate + proton + UTP -> Diphosphate + UDP-N-acetyl-alpha-D-glucosamine(2-) in the cytoplasm. UDP-N-Acetylglucosamine Diphosphorylase (EC 2.7.7.23), no gene assigned.
- UDP-N-acetyl-alpha-D-glucosamine(2-) <-> UDP-N-acetyl-D-mannosamine in the cytoplasm. UDP-N-acetylglucosamine 2-epimerase (EC 5.1.3.14), encoded by HMPREF1077_RS13370 or WP_008158001.1 or HMPREF1077_RS15530 or HMPREF1077_RS05455 or WP_008155347.1 or WP_008157443.1.
- Water + 2 Nicotinamide adenine dinucleotide + UDP-N-acetyl-D-mannosamine -> 3 proton + 2 Nicotinamide adenine dinucleotide - reduced + UDP-N-acetyl-D-mannosaminouronate in the cytoplasm. UDP-N-acetyl-D-mannosamine oxidoreductase (EC 1.1.1.336), encoded by WP_008155368.1.
- UDP-N-acetyl-alpha-D-glucosamine(2-) <-> UDP-N-acetyl-D-galactosamine(2-) in the cytoplasm. UDP-N-Acetylglucosamine 4-Epimerase (EC 5.1.3.7), encoded by WP_008157441.1 or HMPREF1077_RS04870 or WP_008155655.1 or WP_008155204.1.
- (R)-3-Hydroxytetradecanoyl-[acyl-carrier protein] + UDP-N-acetyl-alpha-D-glucosamine(2-) <-> acyl carrier protein + UDP-3-O-(3-hydroxytetradecanoyl)-N-acetylglucosamine in the cytoplasm. UDP-N-acetylglucosamine acyltransferase (EC 2.3.1.129), encoded by WP_008151719.1 or HMPREF1077_RS04375 or HMPREF1077_RS02905 or WP_008155077.1.
- Phosphoenolpyruvate + UDP-N-acetyl-alpha-D-glucosamine(2-) <-> hydrogenphosphate + UDP-N-acetyl-3-O-(1-carboxyvinyl)-D-glucosamine in the cytoplasm. UDP-N-acetylglucosamine 1-carboxyvinyltransferase (EC 2.5.1.7), encoded by WP_008155154.1 or HMPREF1077_RS04695.
- UDP-D-galactose(2-) -> UDP-D-galacto-1,4-furanose in the cytoplasm. UDPgalactopyranose mutase (EC 5.4.99.9), encoded by HMPREF1077_RS05495 or WP_008155364.1.